# Monobactam biosynthesis - Weissella paramesenteroides
KEGG pathway wpa00261
Organism: Weissella paramesenteroides (Prokaryotes > Bacteria > Bacilli > Weissella)
Genes are placed on KEGG's reference pathway by orthology. The organism may not use every step.
Class: Metabolism > Biosynthesis of other secondary metabolites

## Reactions
* L-Aspartate => 4-Phospho-L-aspartate. ATP + L-Aspartate <=> ADP + 4-Phospho-L-aspartate (R00480, EC 2.7.2.4). Catalysed by aspartate kinase: CO680_05200.
* Pyruvate + L-Aspartate 4-semialdehyde => (2S,4S)-4-Hydroxy-2,3,4,5-tetrahydrodipicolinate. L-Aspartate 4-semialdehyde + Pyruvate <=> (2S,4S)-4-Hydroxy-2,3,4,5-tetrahydrodipicolinate + H2O (R10147, EC 4.3.3.7). Catalysed by 4-hydroxy-tetrahydrodipicolinate synthase: CO680_05175.
* (2S,4S)-4-Hydroxy-2,3,4,5-tetrahydrodipicolinate => 2,3,4,5-Tetrahydrodipicolinate. 2,3,4,5-Tetrahydrodipicolinate + NAD+ + H2O <=> (2S,4S)-4-Hydroxy-2,3,4,5-tetrahydrodipicolinate + NADH + H+ (R04198, EC 1.17.1.8). Catalysed by 4-hydroxy-tetrahydrodipicolinate reductase: CO680_05170.
* (2S,4S)-4-Hydroxy-2,3,4,5-tetrahydrodipicolinate => 2,3,4,5-Tetrahydrodipicolinate. 2,3,4,5-Tetrahydrodipicolinate + NADP+ + H2O <=> (2S,4S)-4-Hydroxy-2,3,4,5-tetrahydrodipicolinate + NADPH + H+ (R04199, EC 1.17.1.8). Catalysed by 4-hydroxy-tetrahydrodipicolinate reductase: CO680_05170.

## Other genes on the map
* CO680_05160: aspartate-semialdehyde dehydrogenase [K00133; EC 1.2.1.11]
